One subsystem of Path2Models BMID000000141273, a genome-scale metabolic model of Brucella microti (strain CCM 4915): 33 reactions and 41 genes.
The model assigns no subsystems; reactions are grouped by the KEGG pathway of their KEGG reaction, so a group may be only a fragment of its pathway. Arrows are two-way because the pipeline did not curate directions.

1. L-tyrosine:2-oxoglutarate aminotransferase, EC 2.6.1.1, 2.6.1.5, 2.6.1.57, 2.6.1.9
   2-oxoglutarate + L-tyrosine zwitterion ⇌ 3-(4-hydroxyphenyl)pyruvate + L-glutamate  (intracellular)
   Genes: BMI_I1510 or BMI_I2010 or BMI_I634

2. Prephenate:NAD+ oxidoreductase(decarboxylating), EC 1.3.1.12, 1.3.1.43, 1.3.1.52
   prephenate + NAD(+) ⇌ NADH(2-) + CO(2) + 3-(4-hydroxyphenyl)pyruvate  (intracellular)
   Genes: BMI_I2011 or MetaCyc_GJUE_2007_MONOMER

3. Prephenate:NADP+ oxidoreductase(decarboxylating), EC 1.3.1.13, 1.3.1.43
   CO(2) + 3-(4-hydroxyphenyl)pyruvate + NADPH ⇌ NADP(+) + prephenate  (intracellular)
   Genes: BMI_I2011

4. Shikimate:NADP+ 3-oxidoreductase, EC 1.1.1.25, 1.1.1.282
   H(+) + NADPH + 3-Dehydroshikimate ⇌ NADP(+) + shikimate  (intracellular)
   Genes: BMI_I2091 or BMI_II34 or BMI_II394 or MetaCyc_GJUE_2087_MONOMER or MetaCyc_GJUE_2236_MONOMER or MetaCyc_GJUE_2596_MONOMER

5. L-arogenate:NADP+ oxidoreductase, EC 1.3.1.43, 1.3.1.78, 1.3.1.79
   CO(2) + NADPH + L-tyrosine zwitterion ⇌ NADP(+) + L-arogenate(1-)  (intracellular)
   Genes: BMI_I2011

6. L-arogenate hydro-lyase (decarboxylating; L-phenylalanine-forming), EC 4.2.1.51, 4.2.1.91
   H(+) + L-arogenate(1-) ⇌ CO(2) + H2O + L-phenylalanine  (intracellular)
   Genes: BMI_I40

7. 1-(2-Carboxyphenylamino)-1-deoxy-D-ribulose-5-phosphate carboxy-lyase(cyclizing), EC 4.1.1.48
   H(+) + 1-(2-carboxylatophenylamino)-1-deoxy-D-ribulose 5-phosphate(3-) ⇌ CO(2) + H2O + (1S,2R)-1-C-(indol-3-yl)glycerol 3-phosphate(2-)  (intracellular)
   Genes: BMI_I1153 or MetaCyc_GJUE_1150_MONOMER

8. L-serine hydro-lyase [adding 1-C-(indol-3-yl)glycerol 3-phosphate; L-tryptophan and glyceraldehyde-3-phosphate-forming], EC 4.2.1.20
   H2O + D-glyceraldehyde 3-phosphate + L-tryptophan zwitterion ⇌ L-serine + (1S,2R)-1-C-(indol-3-yl)glycerol 3-phosphate(2-)  (intracellular)
   Genes: BMI_I2130 or BMI_I2132 or MetaCyc_GJUE_2126_MONOMER or MetaCyc_GJUE_2128_MONOMER

9. (1S,2R)-1-C-(indol-3-yl)glycerol 3-phosphate D-glyceraldehyde-3-phosphate-lyase, EC 4.1.2.8, 4.2.1.20
   indole + D-glyceraldehyde 3-phosphate ⇌ (1S,2R)-1-C-(indol-3-yl)glycerol 3-phosphate(2-)  (intracellular)
   Genes: BMI_I2130 or MetaCyc_GJUE_2126_MONOMER or MetaCyc_GJUE_2128_MONOMER

10. L-serine hydro-lyase (adding indole; L-tryptophan-forming), EC 4.2.1.122, 4.2.1.20
   H2O + L-tryptophan zwitterion ⇌ indole + L-serine  (intracellular)
   Genes: BMI_I2132 or BMI_I2130 or MetaCyc_GJUE_2126_MONOMER or MetaCyc_GJUE_2128_MONOMER

11. prephenate hydro-lyase (decarboxylating; phenylpyruvate-forming), EC 1.3.1.12, 4.2.1.51, 4.2.1.91
   H(+) + prephenate ⇌ CO(2) + H2O + keto-phenylpyruvate  (intracellular)
   Genes: BMI_I40 or MetaCyc_GJUE_40_MONOMER

12. L-arogenate:NAD+ oxidoreductase, EC 1.3.1.43, 1.3.1.79
   NADH(2-) + CO(2) + L-tyrosine zwitterion ⇌ L-arogenate(1-) + NAD(+)  (intracellular)
   Genes: BMI_I2011

13. L-phenylalanine:NAD+ oxidoreductase (deaminating), EC 1.4.1.20, 1.4.1.9
   H2O + NAD(+) + L-phenylalanine ⇌ H(+) + NADH(2-) + NH4(+) + keto-phenylpyruvate  (intracellular)
   Genes: BMI_I1510 or BMI_I2010 or BMI_I634

14. shikimate:NAD+ 3-oxidoreductase, EC 1.1.1.-, 1.1.1.25, 1.1.1.282
   H(+) + NADH(2-) + 3-Dehydroshikimate ⇌ shikimate + NAD(+)  (intracellular)
   Genes: BMI_I2091 or BMI_II34 or BMI_II394

15. ATP:shikimate 3-phosphotransferase, EC 2.7.1.71
   H(+) + 3-phosphoshikimate + ADP ⇌ ATP + shikimate  (intracellular)
   Genes: BMI_I2050 or MetaCyc_GJUE_2046_MONOMER

16. Shikimate:pyrroloquinoline-quinone 3-oxidoreductase, EC 1.1.5.8, 1.1.99.25
   3-Dehydroshikimate + pyrroloquinoline quinol(3-) ⇌ pyrroloquinoline quinone + shikimate  (intracellular)
   Genes: BMI_I2091 or BMI_II34 or BMI_II394

17. chorismate pyruvate-lyase (amino-accepting; anthranilate-forming), EC 4.1.3.27
   H(+) + anthranilate + H2O + pyruvate ⇌ NH4(+) + chorismate(2-)  (intracellular)
   Genes: BMI_I1583

18. 5-O-(1-Carboxyvinyl)-3-phosphoshikimate phosphate-lyase (chorismate-forming), EC 4.2.3.5
   chorismate(2-) + phosphate ⇌ 5-O-(1-carboxylatovinyl)-3-phosphonatoshikimate  (intracellular)
   Genes: BMI_I431 or MetaCyc_GJUE_431_MONOMER

19. Phosphoenolpyruvate:3-phosphoshikimate 5-O-(1-carboxyvinyl)-transferase, EC 2.5.1.19
   3-phosphoshikimate + phosphoenolpyruvate ⇌ 5-O-(1-carboxylatovinyl)-3-phosphonatoshikimate + phosphate  (intracellular)
   Genes: BMI_I26 or MetaCyc_GJUE_26_MONOMER

20. Chorismate pyruvate-lyase (amino-accepting), EC 4.1.3.27
   H(+) + anthranilate + pyruvate + L-glutamate ⇌ chorismate(2-) + L-glutamine zwitterion  (intracellular)
   Genes: BMI_I1583 or MetaCyc_GJUE_1579_MONOMER

21. Chorismate pyruvatemutase, EC 5.4.99.5
   chorismate(2-) ⇌ prephenate  (intracellular)
   Genes: BMI_I1841 or MetaCyc_GJUE_1837_MONOMER

22. L-Phenylalanine:oxygen oxidoreductase (deaminating), EC 1.4.3.2
   H2O + dioxygen + L-phenylalanine ⇌ NH4(+) + keto-phenylpyruvate + hydrogen peroxide  (intracellular)
   Genes: BMI_I1510 or BMI_I2010 or BMI_I634

23. L-Tyrosine:oxygen oxidoreductase (deaminating), EC 1.4.3.2
   H(+) + H2O + dioxygen + L-tyrosine zwitterion ⇌ H(+) + NH4(+) + 3-(4-hydroxyphenyl)pyruvate + hydrogen peroxide  (intracellular)
   Genes: BMI_I1510 or BMI_I2010 or BMI_I634

24. L-tyrosine:pyruvate aminotransferase, EC 2.6.1.58
   pyruvate + L-tyrosine zwitterion ⇌ 3-(4-hydroxyphenyl)pyruvate + L-alanine zwitterion  (intracellular)
   Genes: BMI_I1510 or BMI_I2010 or BMI_I634

25. L-phenylalanine:pyruvate aminotransferase, EC 2.6.1.58
   pyruvate + L-phenylalanine ⇌ keto-phenylpyruvate + L-alanine zwitterion  (intracellular)
   Genes: BMI_I1510 or BMI_I2010 or BMI_I634

26. L-Phenylalanine:2-oxoglutarate aminotransferase, EC 2.6.1.1, 2.6.1.24, 2.6.1.42, 2.6.1.5, 2.6.1.57, 2.6.1.58, 2.6.1.60, 2.6.1.7, 2.6.1.9
   2-oxoglutarate + L-phenylalanine ⇌ keto-phenylpyruvate + L-glutamate  (intracellular)
   Genes: BMI_I2010 or BMI_I634 or BMI_I1510 or MetaCyc_GJUE_1506_MONOMER

27. Phosphoenolpyruvate:D-erythrose-4-phosphate C-(1-carboxyvinyl)transferase (phosphate hydrolysing, 2-carboxy-2-oxoethyl-forming), EC 2.5.1.54, 4.1.2.15
   H2O + D-erythrose 4-phosphate(2-) + phosphoenolpyruvate ⇌ 7-phospho-2-dehydro-3-deoxy-D-arabino-heptonate + phosphate  (intracellular)
   Genes: BMI_I1015 or MetaCyc_GJUE_1014_MONOMER

28. 2-Dehydro-3-deoxy-D-arabino-heptonate 7-phosphate phosphate-lyase (cyclyzing), EC 4.2.3.4, 4.6.1.3
   (-)-3-dehydroquinate + phosphate ⇌ 7-phospho-2-dehydro-3-deoxy-D-arabino-heptonate  (intracellular)
   Genes: BMI_I2049 or MetaCyc_GJUE_2045_MONOMER

29. N-(5-Phospho-D-ribosyl)anthranilate:pyrophosphate phosphoribosyl-transferase, EC 2.4.2.18
   anthranilate + 5-phosphoribosyl diphosphate ⇌ diphosphate(3-) + N-(5-phosphonato-beta-D-ribosyl)anthranilate  (intracellular)
   Genes: BMI_I1152 or MetaCyc_GJUE_1149_MONOMER

30. N-(5-Phospho-beta-D-ribosyl)anthranilate ketol-isomerase, EC 5.3.1.24
   N-(5-phosphonato-beta-D-ribosyl)anthranilate ⇌ 1-(2-carboxylatophenylamino)-1-deoxy-D-ribulose 5-phosphate(3-)  (intracellular)
   Genes: BMI_I2133 or MetaCyc_GJUE_2129_MONOMER

31. 3-Dehydroquinate hydro-lyase, EC 4.2.1.10
   H2O + 3-Dehydroshikimate ⇌ (-)-3-dehydroquinate  (intracellular)
   Genes: BMI_I907 or MetaCyc_GJUE_905_MONOMER

32. 2-oxopropanal:D-fructose 1,6-bisphosphate glycerone-phosphotransferase, EC 2.2.1.11
   methylglyoxal + D-fructofuranose 1,6-bisphosphate(4-) ⇌ 1-deoxy-D-threo-hexo-2,5-diulose 6-phosphate + D-glyceraldehyde 3-phosphate  (intracellular)
   Genes: MetaCyc_GJUE_3067_MONOMER

33. 3-dehydroshikimate hydro-lyase, EC 4.2.1.118
   3-Dehydroshikimate ⇌ H2O + 3,4-dihydroxybenzoate  (intracellular)

Subsystem: Phenylalanine, tyrosine and tryptophan biosynthesis